A KEGG organism pathway
Organism: Wallemia ichthyophaga (Eukaryotes > Fungi > Basidiomycetes > Wallemiomycetes)
Derived from the reference map by orthology, which does not show that the pathway is active here.

[Reaction sequence 1]
(1) Pyruvate => (S)-2-Acetolactate. (S)-2-Acetolactate + CO2 <=> 2 Pyruvate (R00226, EC 2.2.1.6). Catalysed by acetolactate synthase I/II/III large subunit: J056_000137; acetolactate synthase I/III small subunit: J056_001986.
(2) (S)-2-Acetolactate <=> 3-Hydroxy-3-methyl-2-oxobutanoic acid (R05071, EC 1.1.1.86). Catalysed by ketol-acid reductoisomerase: J056_002061.
(3) 3-Hydroxy-3-methyl-2-oxobutanoic acid <=> (R)-2,3-Dihydroxy-3-methylbutanoate. (R)-2,3-Dihydroxy-3-methylbutanoate + NADP+ <=> 3-Hydroxy-3-methyl-2-oxobutanoic acid + NADPH + H+ (R04440, EC 1.1.1.86). Catalysed by ketol-acid reductoisomerase: J056_002061.
* Alternative to steps 2-3: (S)-2-Acetolactate => (R)-2,3-Dihydroxy-3-methylbutanoate. (R)-2,3-Dihydroxy-3-methylbutanoate + NADP+ <=> (S)-2-Acetolactate + NADPH + H+ (R04439, EC 1.1.1.86). Catalysed by ketol-acid reductoisomerase: J056_002061.
(4) (R)-2,3-Dihydroxy-3-methylbutanoate => 3-Methyl-2-oxobutanoic acid. (R)-2,3-Dihydroxy-3-methylbutanoate <=> 3-Methyl-2-oxobutanoic acid + H2O (R04441, EC 4.2.1.9). Catalysed by dihydroxy-acid dehydratase: J056_001887, J056_000156.
(5) 3-Methyl-2-oxobutanoic acid => L-Valine. L-Valine + 2-Oxoglutarate <=> 3-Methyl-2-oxobutanoic acid + L-Glutamate (R01214, EC 2.6.1.42). Catalysed by branched-chain amino acid aminotransferase: J056_000104.
(6) New starting compound: 2-Oxobutanoate => (S)-2-Aceto-2-hydroxybutanoate. Pyruvate + 2-Oxobutanoate <=> (S)-2-Aceto-2-hydroxybutanoate + CO2 (R08648, EC 2.2.1.6). Catalysed by acetolactate synthase I/II/III large subunit: J056_000137; acetolactate synthase I/III small subunit: J056_001986.
(7) (S)-2-Aceto-2-hydroxybutanoate <=> (R)-3-Hydroxy-3-methyl-2-oxopentanoate (R05069, EC 1.1.1.86). Catalysed by ketol-acid reductoisomerase: J056_002061.
(8) (R)-3-Hydroxy-3-methyl-2-oxopentanoate <=> (R)-2,3-Dihydroxy-3-methylpentanoate. (R)-2,3-Dihydroxy-3-methylpentanoate + NADP+ <=> (R)-3-Hydroxy-3-methyl-2-oxopentanoate + NADPH + H+ (R05068, EC 1.1.1.86). Catalysed by ketol-acid reductoisomerase: J056_002061.
(9) (R)-2,3-Dihydroxy-3-methylpentanoate => (S)-3-Methyl-2-oxopentanoic acid. (R)-2,3-Dihydroxy-3-methylpentanoate <=> (S)-3-Methyl-2-oxopentanoic acid + H2O (R05070, EC 4.2.1.9). Catalysed by dihydroxy-acid dehydratase: J056_001887, J056_000156.
(10) (S)-3-Methyl-2-oxopentanoic acid => L-Isoleucine. L-Isoleucine + 2-Oxoglutarate <=> (S)-3-Methyl-2-oxopentanoic acid + L-Glutamate (R02199, EC 2.6.1.42). Catalysed by branched-chain amino acid aminotransferase: J056_000104.

[Reaction sequence 2]
(1) 3-Methyl-2-oxobutanoic acid + Acetyl-CoA => alpha-Isopropylmalate. alpha-Isopropylmalate + CoA <=> Acetyl-CoA + 3-Methyl-2-oxobutanoic acid + H2O (R01213, EC 2.3.3.13). Catalysed by 2-isopropylmalate synthase: J056_000027.
(2) alpha-Isopropylmalate <=> (2R,3S)-3-Isopropylmalate. alpha-Isopropylmalate <=> 2-Isopropylmaleate + H2O (R03968, EC 4.2.1.33). Catalysed by 3-isopropylmalate dehydratase: J056_004763. Then: (2R,3S)-3-Isopropylmalate <=> 2-Isopropylmaleate + H2O (R04001, EC 4.2.1.33). Catalysed by 3-isopropylmalate dehydratase: J056_004763.
(3) (2R,3S)-3-Isopropylmalate => 4-Methyl-2-oxopentanoate. (2R,3S)-3-Isopropylmalate + NAD+ <=> (2S)-2-Isopropyl-3-oxosuccinate + NADH + H+ (R04426, EC 1.1.1.85). Catalysed by 3-isopropylmalate dehydrogenase: J056_001324. Then: 4-Methyl-2-oxopentanoate + CO2 <=> (2S)-2-Isopropyl-3-oxosuccinate (R01652). Non-enzymatic.

[Further reactions]
* L-Threonine => 2-Oxobutanoate. L-Threonine <=> 2-Oxobutanoate + Ammonia (R00996, EC 4.3.1.19). Catalysed by threonine dehydratase: J056_000578.
* D-erythro-3-Methylmalate => 2-Oxobutanoate. 2-Oxobutanoate + CO2 + NADH + H+ <=> D-erythro-3-Methylmalate + NAD+ (R00994, EC 1.1.1.85). Catalysed by 3-isopropylmalate dehydrogenase: J056_001324.
* L-Leucine <=> 4-Methyl-2-oxopentanoate. L-Leucine + 2-Oxoglutarate <=> 4-Methyl-2-oxopentanoate + L-Glutamate (R01090, EC 2.6.1.42). Catalysed by branched-chain amino acid aminotransferase: J056_000104.

This pathway is Valine, leucine and isoleucine biosynthesis - Wallemia ichthyophaga.
KEGG pathway wic00290
Class: Metabolism > Amino acid metabolism

[Modules complete in this genome]
* Valine/isoleucine biosynthesis, pyruvate => valine / 2-oxobutanoate => isoleucine (M00019)
* Isoleucine biosynthesis, threonine => 2-oxobutanoate => isoleucine (M00570)
* Leucine biosynthesis, 2-oxoisovalerate => 2-oxoisocaproate (M00432)
